Cell cycle organisation > mitosis and meiosis > meiotic recombination > meiotic crossover > FANCM-MHF DNA remodeling complex > component MHF2
Medicago truncatula, MapMan bin assignment (PLAZA 5.0)

Identifier: 13.3.5.5.4.3
Parent bin: Cell cycle organisation > mitosis and meiosis > meiotic recombination > meiotic crossover > FANCM-MHF DNA remodeling complex

Genes assigned to this bin (1):
- Medtr4g104430
